Organism: Malus domestica
Source: MapMan bin assignment (PLAZA 5.0)

Genes assigned to this bin (5):
MD00G1070700, MD03G1042500, MD11G1044700, MD11G1045300, MD11G1045700

MapMan bin: Chromatin organisation > nucleosome remodeling > INO80 chromatin remodeling complex > component ARP8
Identifier: 12.4.3.3
Parent bin: Chromatin organisation > nucleosome remodeling > INO80 chromatin remodeling complex
